# Mismatch repair - Panicum virgatum (switchgrass)
KEGG pathway pvir03430
Organism: Panicum virgatum (switchgrass) (Eukaryotes > Plants > Monocots > Grass family)
Genes are placed on KEGG's reference pathway by orthology. The organism may not use every step.
Class: Genetic Information Processing > Replication and repair

## Genes
120672511: DNA polymerase delta catalytic subunit-like [K02327; EC 2.7.7.7]
120706278: DNA polymerase delta catalytic subunit [K02327; EC 2.7.7.7]
120673703: uncharacterized protein LOC120673703 [K03504]
120705654: uncharacterized protein LOC120705654 [K03504]
120661270: DNA polymerase delta subunit 4-like [K03505]
120678304: DNA polymerase delta subunit 4-like [K03505]
120684522: uncharacterized protein LOC120684522 isoform X1 [K03505]
120643683: replication protein A 70 kDa DNA-binding subunit A-like isoform X1 [K07466]
120657355: replication protein A 70 kDa DNA-binding subunit A-like [K07466]
120664011: replication protein A 70 kDa DNA-binding subunit C-like [K07466]
120689454: replication protein A 70 kDa DNA-binding subunit B-like [K07466]
120691730: DNA mismatch repair protein MSH2 [K08735]
120642153: DNA mismatch repair protein MSH3 [K08736]
120673113: DNA mismatch repair protein MSH7-like [K08737]
120679131: DNA mismatch repair protein MSH6-like [K08737]
120686260: DNA mismatch repair protein MLH3-like isoform X1 [K08739]
120650769: replication protein A 32 kDa subunit A-like [K10739]
120663612: replication protein A 32 kDa subunit A-like [K10739]
120709843: replication protein A 32 kDa subunit B-like isoform X1 [K10739]
120650687: DNA ligase 1-like [K10747; EC 6.5.1.1, 6.5.1.6, 6.5.1.7]
120689521: DNA ligase 1-like isoform X1 [K10747; EC 6.5.1.1, 6.5.1.6, 6.5.1.7]
120641484: replication factor C subunit 4 [K10755]
120663728: replication factor C subunit 2 [K10755]
120682456: replication factor C subunit 4-like [K10755]
120696855: replication factor C subunit 2-like [K10755]
120643578: replication factor C subunit 3 [K10756]
120648026: replication factor C subunit 5-like [K10756]
120649500: replication factor C subunit 5-like [K10756]
120691112: replication factor C subunit 5 [K10756]
120692012: replication factor C subunit 5-like [K10756]
